L-homocysteine biosynthesis in Alteraurantiacibacter buctensis

Class: Amino-acid biosynthesis. Proteins placed by automatic annotation (unreviewed entries).

Sub-pathway: L-homocysteine from S-adenosyl-L-homocysteine
Step 1 of 1: adenosylhomocysteinase (EC 3.13.2.1). Genes: ahcY (GRI99_12260, A0A844YZ01)
  S-adenosyl-L-homocysteine + H2O = L-homocysteine + adenosine [RHEA:21708]
